Pyridoxine 5'-phosphate biosynthesis in Roseovarius pacificus

Class: Cofactor biosynthesis. Proteins placed by automatic annotation (unreviewed entries).

Sub-pathway: pyridoxine 5'-phosphate from D-erythrose 4-phosphate
Step 4 of 5: 4-hydroxythreonine-4-phosphate dehydrogenase (EC 1.1.1.262). Genes: pdxA (SAMN05444398_12417, A0A1M7K2P3)
  4-(phosphooxy)-L-threonine + NAD(+) = 3-amino-2-oxopropyl phosphate + CO2 + NADH [RHEA:32275]
Step 5 of 5: pyridoxine 5'-phosphate synthase (EC 2.6.99.2). Genes: pdxJ (SAMN05444398_10919, A0A1M7FJV2)
  3-amino-2-oxopropyl phosphate + 1-deoxy-D-xylulose 5-phosphate = pyridoxine 5'-phosphate + phosphate + 2 H2O + H(+) [RHEA:15265]
